Ubiquinone and other terpenoid-quinone biosynthesis in Nosocomiicoccus massiliensis NP2
Subsystem of AGORA2 Nosocomiicoccus massiliensis NP2, a genome-scale metabolic model of Nosocomiicoccus massiliensis NP2, version 2.01. It holds 19 reactions and 6 genes.
Reactions are grouped by the subsystem they have in other AGORA2 strains.

reaction | equation | compartment | EC | gene rule | PMID
DHNAS: 1,4-dihydroxy-2-naphthoyl-CoA synthase | H+ + O-Succinylbenzoyl-CoA → 1,4-Dihydroxy-2-naphthoyl-CoA + H2O | cytoplasm | - | TJ68_RS02350 | -
HBZOPT: Hydroxybenzoate octaprenyltransferase | 4-hydroxybenzoate + all-trans-Octaprenyl diphosphate → 3-Octaprenyl-4-hydroxybenzoate + Diphosphate | cytoplasm | 2.5.1.39 | - | -
OPHBDC: Octaprenyl-hydroxybenzoate decarboxylase | 3-Octaprenyl-4-hydroxybenzoate + H+ → 2-Octaprenylphenol + CO2 | cytoplasm | 4.1.1.- | - | -
NOPHMO: R04987 | 2-Octaprenylphenol + H+ + NADPH + O2 → 2-Octaprenyl-6-hydroxyphenol + H2O + NADP+ | cytoplasm | 1.14.13.- | TJ68_RS01850 | -
OHPHM: 2-octaprenyl-6-hydroxyphenol methylase | 2-Octaprenyl-6-hydroxyphenol + S-Adenosyl-L-methionine → 2-Octaprenyl-6-methoxyphenol + S-Adenosyl-L-homocysteine + H+ | cytoplasm | 2.1.1.222, 2.1.1.64 | - | -
OMPHHX3: 2-octaprenyl-6-methoxyphenol hydroxylase (anaerobic) | 2-Octaprenyl-6-methoxyphenol + 2 ATP + 3 H2O + NAD+ → 2-Octaprenyl-6-methoxy-1,4-benzoquinol + 2 ADP + 3 H+ + NADH + 2 phosphate | cytoplasm | 1.14.13.- | - | -
OMBZLM: 2-Octaprenyl-6-methoxy-benzoquinol methylase | 2-Octaprenyl-6-methoxy-1,4-benzoquinol + S-Adenosyl-L-methionine → 2-Octaprenyl-3-methyl-6-methoxy- 1,4-benzoquinol + S-Adenosyl-L-homocysteine + H+ | cytoplasm | 2.1.1.201 | - | -
OMMBLHX3: 2-Octaprenyl-3-methyl-6-methoxy-1,4-benzoquinol hydroxylase (anaerobic) | 2-Octaprenyl-3-methyl-6-methoxy- 1,4-benzoquinol + 2 ATP + 3 H2O + NAD+ → 2-Octaprenyl-3-methyl-5-hydroxy-6-methoxy-1,4-benzoquinol + 2 ADP + 3 H+ + NADH + 2 phosphate | cytoplasm | 1.14.13.- | - | -
DMQMT: 3-Dimethylubiquinonol 3-methyltransferase | 2-Octaprenyl-3-methyl-5-hydroxy-6-methoxy-1,4-benzoquinol + S-Adenosyl-L-methionine → S-Adenosyl-L-homocysteine + H+ + Ubiquinol-8 | cytoplasm | 2.1.1.64 | - | -
AMMQT7rev: S-adenosylmethione:2-demthylmenaquinone methyltransferase (menaquinone 7), reversed | S-Adenosyl-L-homocysteine + H+ + Menaquinone 7 → 2-Demethylmenaquinone 7 + S-Adenosyl-L-methionine | cytoplasm | 2.1.1.163 | - | -
DHNAOT7: 1,4-dihydroxy-2-naphthoate polyprenyltransferase | 2-Demethylmenaquinone 7 + CO2 + NADH + Diphosphate → 1,4-Dihydroxy-2-naphthoate + all-trans-Heptaprenyl diphosphate + NAD+ | cytoplasm | 2.5.1.74 | - | -
DHNAOT4: 1,4-dihydroxy-2-naphthoate octaprenyltransferase | 1,4-Dihydroxy-2-naphthoate + H+ + all-trans-Octaprenyl diphosphate → 2-Demethylmenaquinol 8 + CO2 + Diphosphate | cytoplasm | 2.5.1.74 | - | -
AMMQLT8: S-adenosylmethione:2-demthylmenaquinole methyltransferase (menaquinone 8) | 2-Demethylmenaquinol 8 + S-Adenosyl-L-methionine → S-Adenosyl-L-homocysteine + H+ + Menaquinol 8 | cytoplasm | 2.1.1.163 | - | -
OPHHX3: 2-Octaprenylphenol hydroxylase (anaerobic) | 2-Octaprenylphenol + 2 ATP + 3 H2O + NAD+ → 2-Octaprenyl-6-hydroxyphenol + 2 ADP + 3 H+ + NADH + 2 phosphate | cytoplasm | - | - | -
ICHORS: isochorismate synthase | chorismate ⇌ Isochorismate | cytoplasm | 5.4.99.6 | TJ68_RS02370 or TJ68_RS02370 | -
SEPHCHS: 2-succinyl-5-enolpyruvyl-6-hydroxy-3-cyclohexene-1-carboxylic-acid synthase | 2-Oxoglutarate + H+ + Isochorismate → 2-Succinyl-5-enolpyruvyl-6-hydroxy-3-cyclohexene-1-carboxylate + CO2 | cytoplasm | 2.2.1.9 | TJ68_RS02365 | -
SHCHCS3: 2-succinyl-6-hydroxy-2,4-cyclohexadiene-1-carboxylate synthase | 2-Succinyl-5-enolpyruvyl-6-hydroxy-3-cyclohexene-1-carboxylate → 2-Succinyl-6-hydroxy-2,4-cyclohexadiene-1-carboxylate + Pyruvate | cytoplasm | 4.2.99.20 | TJ68_RS02360 | -
SUCBZS: O-succinylbenzoate-CoA synthase | 2-Succinyl-6-hydroxy-2,4-cyclohexadiene-1-carboxylate → H2O + o-Succinylbenzoate | cytoplasm | 4.2.1.- | TJ68_RS02570 | -
NPHS: naphthoate synthase | O-Succinylbenzoyl-CoA → CoA + 1,4-Dihydroxy-2-naphthoate | cytoplasm | 4.1.3.36 | TJ68_RS02350 | -